DUMP biosynthesis in Schaalia cardiffensis F0333

Class: Pyrimidine metabolism. Proteins placed by automatic annotation (unreviewed entries).

Sub-pathway: dUMP from dCTP
Step 1 of 1: dCTP deaminase (dUMP-forming) (EC 3.5.4.30). Genes: dcd (HMPREF9004_0753, N6X441)
  dCTP + 2 H2O = dUMP + NH4(+) + diphosphate [RHEA:19205]
